A KEGG organism pathway
Organism: Gallibacterium salpingitidis (Prokaryotes > Bacteria > other Gammaproteobacteria > Gallibacterium)
Genes are placed on KEGG's reference pathway by orthology. The organism may not use every step.

## Reaction sequence 1 (genes listed for only part of it)
Step 1: GTP => Formamidopyrimidine nucleoside triphosphate. GTP + H2O <=> Formamidopyrimidine nucleoside triphosphate (R00428, EC 3.5.4.16). Catalysed by GTP cyclohydrolase IA: folE (NYR30_03625).
Step 2: Formamidopyrimidine nucleoside triphosphate => 2,5-Diaminopyrimidine nucleoside triphosphate. Formamidopyrimidine nucleoside triphosphate + H2O <=> 2,5-Diaminopyrimidine nucleoside triphosphate + Formate (R05046, EC 3.5.4.16). Catalysed by GTP cyclohydrolase IA: folE.
Step 3: 2,5-Diaminopyrimidine nucleoside triphosphate <=> 2,5-Diamino-6-(5'-triphosphoryl-3',4'-trihydroxy-2'-oxopentyl)-amino-4-oxopyrimidine (R05048, EC 3.5.4.16). Catalysed by GTP cyclohydrolase IA: folE.
Step 4: 2,5-Diamino-6-(5'-triphosphoryl-3',4'-trihydroxy-2'-oxopentyl)-amino-4-oxopyrimidine => 7,8-Dihydroneopterin 3'-triphosphate. 7,8-Dihydroneopterin 3'-triphosphate + H2O <=> 2,5-Diamino-6-(5'-triphosphoryl-3',4'-trihydroxy-2'-oxopentyl)-amino-4-oxopyrimidine (R04639, EC 3.5.4.16). Catalysed by GTP cyclohydrolase IA: folE.
Step 5: 7,8-Dihydroneopterin 3'-triphosphate => Dihydroneopterin phosphate. 7,8-Dihydroneopterin 3'-triphosphate + H2O <=> Dihydroneopterin phosphate + Diphosphate (R04638, EC 3.6.1.67). Catalysed by dihydroneopterin triphosphate diphosphatase: nudB (NYR30_06255).
Step 6: Dihydroneopterin phosphate => 7,8-Dihydroneopterin. Reaction R04621. No gene is listed for this step.
Step 7: 7,8-Dihydroneopterin => 6-(Hydroxymethyl)-7,8-dihydropterin. 7,8-Dihydroneopterin <=> Glycolaldehyde + 6-(Hydroxymethyl)-7,8-dihydropterin (R03504, EC 4.1.2.25). Catalysed by 7,8-dihydroneopterin aldolase/epimerase/oxygenase: folB (NYR30_06105).
Step 8: 6-(Hydroxymethyl)-7,8-dihydropterin => 6-Hydroxymethyl-7,8-dihydropterin diphosphate. ATP + 6-(Hydroxymethyl)-7,8-dihydropterin <=> AMP + 6-Hydroxymethyl-7,8-dihydropterin diphosphate (R03503, EC 2.7.6.3). Catalysed by 2-amino-4-hydroxy-6-hydroxymethyldihydropteridine diphosphokinase: folK (NYR30_09335).
Step 9: From the product of step 7: 6-(Hydroxymethyl)-7,8-dihydropterin => Dihydropteroate. 6-(Hydroxymethyl)-7,8-dihydropterin + 4-Aminobenzoate <=> Dihydropteroate + H2O (R03066, EC 2.5.1.15). Catalysed by dihydropteroate synthase: folP (NYR30_07195).
Step 10: From the product of step 8: 6-Hydroxymethyl-7,8-dihydropterin diphosphate => Dihydropteroate. 6-Hydroxymethyl-7,8-dihydropterin diphosphate + 4-Aminobenzoate <=> Diphosphate + Dihydropteroate (R03067, EC 2.5.1.15). Catalysed by dihydropteroate synthase: folP.
Step 11: Dihydropteroate => Dihydrofolate. ATP + Dihydropteroate + L-Glutamate <=> ADP + Orthophosphate + Dihydrofolate (R02237, EC 6.3.2.12, 6.3.2.17). Catalysed by dihydrofolate synthase / folylpolyglutamate synthase: folC (NYR30_05980).
Step 12: Dihydrofolate <=> Tetrahydrofolate. Tetrahydrofolate + NAD+ <=> Dihydrofolate + NADH + H+ (R00936, EC 1.5.1.3). Catalysed by dihydrofolate reductase: folA (NYR30_00125); dihydromonapterin reductase / dihydrofolate reductase: folM (NYR30_05115). Alternatively: Tetrahydrofolate + NADP+ <=> Dihydrofolate + NADPH + H+ (R00939, EC 1.5.1.3). Catalysed by dihydrofolate reductase: folA; dihydromonapterin reductase / dihydrofolate reductase: folM.

## Reaction sequence 2
Step 1: GTP => (8S)-3',8-Cyclo-7,8-dihydroguanosine 5'-triphosphate. GTP + S-Adenosyl-L-methionine + Reduced acceptor <=> (8S)-3',8-Cyclo-7,8-dihydroguanosine 5'-triphosphate + 5'-Deoxyadenosine + L-Methionine + Acceptor (R09394, EC 4.1.99.22). Catalysed by GTP 3',8-cyclase: moaA (NYR30_05125).
Step 2: (8S)-3',8-Cyclo-7,8-dihydroguanosine 5'-triphosphate => Precursor Z. (8S)-3',8-Cyclo-7,8-dihydroguanosine 5'-triphosphate + H2O <=> Precursor Z + Diphosphate (R11372, EC 4.6.1.17). Catalysed by cyclic pyranopterin monophosphate synthase: moaC (NYR30_05130).
Step 3: Precursor Z => Molybdopterin. Precursor Z + 2 Thiocarboxy-[sulfur-carrier protein] <=> Molybdopterin + 2 Sulfur-carrier protein (R09395, EC 2.8.1.12). Catalysed by molybdopterin synthase catalytic subunit: moaE (NYR30_05140).
Step 4: Molybdopterin => Adenylated molybdopterin. ATP + Molybdopterin <=> Diphosphate + Adenylated molybdopterin (R09726, EC 2.7.7.75). Catalysed by molybdopterin adenylyltransferase: mog (NYR30_02660).
Step 5: Adenylated molybdopterin => Molybdoenzyme molybdenum cofactor. Adenylated molybdopterin + Molybdate <=> Molybdoenzyme molybdenum cofactor + AMP + H2O (R09735, EC 2.10.1.1). Catalysed by molybdopterin molybdotransferase: moeA (NYR30_07210).

## Reaction sequence 3 (genes listed for only part of it)
Step 1: GTP => Formamidopyrimidine nucleoside triphosphate. Reaction R00428 (folE), as in step 1 of reaction sequence 1.
Step 2: Formamidopyrimidine nucleoside triphosphate => 2,5-Diaminopyrimidine nucleoside triphosphate. Reaction R05046 (folE), as in step 2 of reaction sequence 1.
Step 3: 2,5-Diaminopyrimidine nucleoside triphosphate => 2,5-Diamino-6-(5'-triphosphoryl-3',4'-trihydroxy-2'-oxopentyl)-amino-4-oxopyrimidine. Reaction R05048 (folE), as in step 3 of reaction sequence 1.
Step 4: 2,5-Diamino-6-(5'-triphosphoryl-3',4'-trihydroxy-2'-oxopentyl)-amino-4-oxopyrimidine => 7,8-Dihydroneopterin 3'-triphosphate. Reaction R04639 (folE), as in step 4 of reaction sequence 1.
Step 5: 7,8-Dihydroneopterin 3'-triphosphate => 6-Carboxy-5,6,7,8-tetrahydropterin. Reaction R09959. No gene is listed for this step.
Step 6: 6-Carboxy-5,6,7,8-tetrahydropterin => 7-Carboxy-7-carbaguanine. Reaction R10002. No gene is listed for this step.
Step 7: 7-Carboxy-7-carbaguanine => 7-Cyano-7-carbaguanine. 2 ATP + Ammonia + 7-Carboxy-7-carbaguanine <=> 2 AMP + 2 Diphosphate + 7-Cyano-7-carbaguanine (R09978, EC 6.3.4.20). Catalysed by 7-cyano-7-deazaguanine synthase: queC (NYR30_02670).
Step 8: 7-Cyano-7-carbaguanine => 7-Aminomethyl-7-carbaguanine. 7-Aminomethyl-7-carbaguanine + 2 NADP+ <=> 7-Cyano-7-carbaguanine + 2 NADPH + 2 H+ (R07605, EC 1.7.1.13). Catalysed by 7-cyano-7-deazaguanine reductase: queF (NYR30_05440).

## Further reactions
  GTP => 2,5-Diamino-6-(5-phospho-D-ribosylamino)pyrimidin-4(3H)-one. GTP + 4 H2O <=> Formate + 2,5-Diamino-6-(5-phospho-D-ribosylamino)pyrimidin-4(3H)-one + 2 Orthophosphate (R00425, EC 3.5.4.25). Catalysed by GTP cyclohydrolase II: ribA (NYR30_09565).
  7,8-Dihydroneopterin 3'-triphosphate <=> 7,8-Dihydromonapterin 3'-triphosphate (R11082, EC 5.1.99.7). Catalysed by D-erythro-7,8-dihydroneopterin triphosphate epimerase: folX (NYR30_05405).
  7,8-Dihydroneopterin => 7,8-Dihydroxanthopterin. 7,8-Dihydroneopterin + Oxygen <=> 7,8-Dihydroxanthopterin + Formate + Glycolaldehyde (R11037, EC 1.13.11.81). Catalysed by 7,8-dihydroneopterin aldolase/epimerase/oxygenase: folB.
  7,8-Dihydroneopterin <=> 7,8-Dihydromonapterin (R11073, EC 5.1.99.8). Catalysed by 7,8-dihydroneopterin aldolase/epimerase/oxygenase: folB.
  7,8-Dihydromonapterin => 5,6,7,8-Tetrahydromonapterin. 5,6,7,8-Tetrahydromonapterin + NADP+ <=> 7,8-Dihydromonapterin + NADPH + H+ (R11019, EC 1.5.1.50). Catalysed by dihydromonapterin reductase / dihydrofolate reductase: folM.
  Dihydrofolate <=> Folate. Dihydrofolate + NAD+ <=> Folate + NADH + H+ (R02235, EC 1.5.1.3). Catalysed by dihydrofolate reductase: folA.
  Folate => Tetrahydrofolate. Tetrahydrofolate + 2 NAD+ <=> Folate + 2 NADH + 2 H+ (R00937, EC 1.5.1.3). Catalysed by dihydrofolate reductase: folA.
  Tetrahydrofolate <=> THF-L-glutamate. ATP + Tetrahydrofolate + L-Glutamate <=> ADP + Orthophosphate + THF-L-glutamate (R00942, EC 6.3.2.17). Catalysed by dihydrofolate synthase / folylpolyglutamate synthase: folC.
  Folate => Tetrahydrofolate. Tetrahydrofolate + 2 NADP+ <=> Folate + 2 NADPH + 2 H+ (R00940, EC 1.5.1.3). Catalysed by dihydrofolate reductase: folA.
  Dihydrofolate <=> Folate. Dihydrofolate + NADP+ <=> Folate + NADPH + H+ (R02236, EC 1.5.1.3). Catalysed by dihydrofolate reductase: folA.
  7,8-Dihydrobiopterin => Tetrahydrobiopterin. Tetrahydrobiopterin + NADP+ <=> 7,8-Dihydrobiopterin + NADPH + H+ (R11765, EC 1.5.1.3). Catalysed by dihydrofolate reductase: folA.
  Molybdoenzyme molybdenum cofactor => Guanylyl molybdenum cofactor. Molybdoenzyme molybdenum cofactor + GTP <=> Guanylyl molybdenum cofactor + Diphosphate (R11581, EC 2.7.7.77). Catalysed by molybdenum cofactor guanylyltransferase: mobA (NYR30_01940).
  Chorismate => 4-Amino-4-deoxychorismate. Chorismate + L-Glutamine <=> 4-Amino-4-deoxychorismate + L-Glutamate (R01716, EC 2.6.1.85). Catalysed by para-aminobenzoate synthetase component II: NYR30_10980; para-aminobenzoate synthetase component I: NYR30_01200.
  4-Amino-4-deoxychorismate => 4-Aminobenzoate. 4-Amino-4-deoxychorismate <=> 4-Aminobenzoate + Pyruvate (R05553, EC 4.1.3.38). Catalysed by 4-amino-4-deoxychorismate lyase: NYR30_01205.
  THF-polyglutamate <=> THF-polyglutamate. ATP + THF-polyglutamate(n) + L-Glutamate <=> ADP + Orthophosphate + THF-polyglutamate(n+1) (R04241, EC 6.3.2.17). Catalysed by dihydrofolate synthase / folylpolyglutamate synthase: folC.

The pathway described above: Folate biosynthesis - Gallibacterium salpingitidis
KEGG pathway gss00790
Class: Metabolism > Metabolism of cofactors and vitamins

## Modules complete in this genome
  Tetrahydrofolate biosynthesis, GTP => THF (M00126)
  Molybdenum cofactor biosynthesis, GTP => molybdenum cofactor (M00880)
